Organism: Denitrobacterium detoxificans NPOH1, genome GCF_001643775.1 (Actinomycetota); 3 of 11 orthologous groups of one pathway present.

- ThiD, Hydroxymethylpyrimidine/phosphomethylpyrimidine kinase (COG0351; EC 2.7.1.49;EC 2.7.4.7): AAY81_RS06880 (WP_205630815.1, 265 aa)
  4-amino-5-hydroxymethyl-2-methylpyrimidine + ATP = 4-amino-2-methyl-5-(phosphooxymethyl)pyrimidine + ADP + H(+); 4-amino-2-methyl-5-(phosphooxymethyl)pyrimidine + ATP = 4-amino-2-methyl-5-(diphosphooxymethyl)pyrimidine + ADP
- ThiI, Adenylyl- and sulfurtransferase ThiI (COG0301; EC 2.8.1.4): AAY81_RS05970 (WP_066662640.1, 403 aa)
  [ThiI sulfur-carrier protein]-S-sulfanyl-L-cysteine + a uridine in tRNA + 2 reduced [2Fe-2S]-[ferredoxin] + ATP + H(+) = [ThiI sulfur-carrier protein]-L-cysteine + a 4-thiouridine in tRNA + 2 oxidized [2Fe-2S]-[ferredoxin] + AMP + diphosphate
- ThiN, Thiamine pyrophosphokinase (COG1564; EC 2.7.6.2): AAY81_RS06890 (WP_066663109.1, 223 aa)
  thiamine + ATP = thiamine diphosphate + AMP + H(+)
Not found in this genome: ThiC (COG0422), ThiS (COG2104), ThiE (COG0352), ThiG (COG2022), ThiH (COG1060), ThiL (COG0611), ThiM (COG2145), ThiR (COG1992)

Pathway or system: Thiamine biosynthesis.
